Propanoate metabolism - Nitrososphaera viennensis
KEGG pathway nvn00640
Organism: Nitrososphaera viennensis (Prokaryotes > Archaea > Nitrososphaerota > Nitrososphaera)
Derived from the reference map by orthology, which does not show that the pathway is active here.
Class: Metabolism > Carbohydrate metabolism

Propanoyl-CoA metabolism, propanoyl-CoA => succinyl-CoA (module M00741, partly present):
1. Propanoyl-CoA => (S)-Methylmalonyl-CoA. Reaction R01859. No gene is listed for this step.
2. (S)-Methylmalonyl-CoA <=> (R)-Methylmalonyl-CoA. (R)-Methylmalonyl-CoA <=> (S)-Methylmalonyl-CoA (R02765, EC 5.1.99.1). Catalysed by methylmalonyl-CoA/ethylmalonyl-CoA epimerase: NVIE_028610.
3. (R)-Methylmalonyl-CoA <=> Succinyl-CoA (R00833, EC 5.4.99.2). Catalysed by methylmalonyl-CoA mutase, N-terminal domain: mut (NVIE_028620); methylmalonyl-CoA mutase, C-terminal domain: NVIE_028640.

Further reactions:
- Oxaloacetate + Propanoyl-CoA <=> 2-Methylcitrate. 2-Methylcitrate + CoA <=> Propanoyl-CoA + Oxaloacetate + H2O (R00931, EC 2.3.3.5). Catalysed by 2-methylcitrate synthase: gltA (NVIE_015040).
- (Z)-But-2-ene-1,2,3-tricarboxylate <=> (2S,3R)-3-Hydroxybutane-1,2,3-tricarboxylate. (2S,3R)-3-Hydroxybutane-1,2,3-tricarboxylate <=> (Z)-But-2-ene-1,2,3-tricarboxylate + H2O (R04425, EC 4.2.1.99). Catalysed by aconitate hydratase A / 2-methylisocitrate dehydratase: aco (NVIE_029450).
- Propanoyl-CoA <=> Propionyladenylate. Propionyladenylate + CoA <=> AMP + Propanoyl-CoA (R00926, EC 6.2.1.1). Catalysed by acetyl-CoA synthetase: acsA1 (NVIE_010120), acsA2 (NVIE_018380).
- Propionyladenylate <=> Propanoate. ATP + Propanoate <=> Diphosphate + Propionyladenylate (R01354, EC 6.2.1.1). Catalysed by acetyl-CoA synthetase: acsA1, acsA2.
- beta-Alanine <=> 3-Oxopropanoate. beta-Alanine + 2-Oxoglutarate <=> 3-Oxopropanoate + L-Glutamate (R00908, EC 2.6.1.19). Catalysed by 4-aminobutyrate aminotransferase: argD2 (NVIE_002050).
- Succinate <=> Succinyl-CoA. ATP + Succinate + CoA <=> ADP + Orthophosphate + Succinyl-CoA (R00405, EC 6.2.1.5). Catalysed by succinyl-CoA synthetase alpha subunit: sucD (NVIE_006720); succinyl-CoA synthetase beta subunit: sucC (NVIE_006730).
